Organism: Oryza brachyantha
Source: MapMan bin assignment (PLAZA 5.0)

Genes assigned to this bin (3):
- LOC102700029 (protein PAT1 homolog 1-like)
- LOC102701783 (protein PAT1 homolog 1-like)
- LOC102708771 (protein PAT1 homolog)

MapMan bin: RNA processing > RNA surveillance > mRNA deadenylation-dependent decay > mRNA decay factor (PAT1)
Identifier: 16.4.2.5
Parent bin: RNA processing > RNA surveillance > mRNA deadenylation-dependent decay
